# Tyrosine metabolism - Hymenobacter cellulosivorans
KEGG pathway hcf00350
Organism: Hymenobacter cellulosivorans (Prokaryotes > Bacteria > Bacteroidota > Hymenobacter)
The steps and any description are KEGG's general ones. This genome's genes are matched to them by orthology.
Only part of this genome's gene assignments is listed here.
Class: Metabolism > Amino acid metabolism

Reactions
* L-Tyrosine <=> 3-(4-Hydroxyphenyl)pyruvate. L-Tyrosine + 2-Oxoglutarate <=> 3-(4-Hydroxyphenyl)pyruvate + L-Glutamate (R00734, EC 2.6.1.1, 2.6.1.9). Catalysed by aspartate aminotransferase: MUN80_08670, MUN80_11735, MUN80_20680, MUN80_22155; histidinol-phosphate aminotransferase: hisC (MUN80_17990).
* 3-(4-Hydroxyphenyl)pyruvate => Homogentisate. 3-(4-Hydroxyphenyl)pyruvate + Oxygen <=> Homogentisate + CO2 (R02521, EC 1.13.11.27). Catalysed by 4-hydroxyphenylpyruvate dioxygenase: hppD (MUN80_22095).
* 4-Fumarylacetoacetate => Acetoacetate + Fumarate. Acetoacetate + Fumarate <=> 4-Fumarylacetoacetate + H2O (R01364, EC 3.7.1.2). Catalysed by fumarylacetoacetase: fahA (MUN80_16995).
* L-Tyrosine => 3,4-Dihydroxy-L-phenylalanine. L-Tyrosine + Oxygen <=> 3,4-Dihydroxy-L-phenylalanine + H2O (R00731, EC 1.14.18.1). Catalysed by tyrosinase: MUN80_24030.
* 5,6-Dihydroxyindole => Indole-5,6-quinone. 2 5,6-Dihydroxyindole + Oxygen <=> 2 Indole-5,6-quinone + 2 H2O (R04884, EC 1.14.18.1). Catalysed by tyrosinase: MUN80_24030.
* L-Tyrosine => Dopaquinone. 3,4-Dihydroxy-L-phenylalanine + L-Tyrosine + Oxygen <=> Dopaquinone + 3,4-Dihydroxy-L-phenylalanine + H2O (R02078, EC 1.14.18.1). Catalysed by tyrosinase: MUN80_24030.
* Succinate semialdehyde => Succinate. Succinate semialdehyde + NAD+ + H2O <=> Succinate + NADH + H+ (R00713, EC 1.2.1.16). Catalysed by succinate-semialdehyde dehydrogenase / glutarate-semialdehyde dehydrogenase: MUN80_16225.
* Succinate semialdehyde => Succinate. Succinate semialdehyde + NADP+ + H2O <=> Succinate + NADPH + H+ (R00714, EC 1.2.1.16, 1.2.1.79). Catalysed by succinate-semialdehyde dehydrogenase / glutarate-semialdehyde dehydrogenase: MUN80_16225.
